MapMan bin: RNA biosynthesis > RNA polymerase II-dependent transcription > transcription initiation > TFIIh basal transcription factor complex > CAK kinase module > regulatory component CYCH
Species: Oryza sativa Japonica Group
Database: MapMan bin assignment (MapMan store resource 541)
Identifier: 15.3.3.5.2.3
Parent bin: RNA biosynthesis > RNA polymerase II-dependent transcription > transcription initiation > TFIIh basal transcription factor complex > CAK kinase module

Genes assigned to this bin (1):
- LOC4334040 (cyclin-H1-1-like)
